Cobalamin transport and metabolism - Polyergus mexicanus
KEGG pathway pmec04980
Organism: Polyergus mexicanus (Eukaryotes > Animals > Insects > Hymenoptera)
The steps and any description are KEGG's general ones. This genome's genes are matched to them by orthology.
Class: Organismal Systems > Digestive system

[Interactions and regulation (reference wiring, genes placed by orthology)]
  138939400 [ZNF143_76] binds Hcf.
  138943186 [MMAB] activates Cob(II)alamin by binding.
  Cob(II)alamin binds 138940268 [MMADHC].
  Cob(II)alamin activates 138940268 [MMADHC] by binding.
  138940268 [MMADHC] changes state to Cob(II)alamin.

[Genes]
  138940268: methylmalonic aciduria and homocystinuria type D homolog, mitochondrial [K26006]
  138943186: corrinoid adenosyltransferase MMAB [K00798; EC 2.5.1.17]
  138939400: zinc finger protein 76 [K20828]
  Hcf (138939040): (RefSeq) LOW QUALITY PROTEIN: host cell factor [K14966]
  Prx2 (138931682): (RefSeq) peroxiredoxin 2 [K13279; EC 1.11.1.24]
